Pathway: tyrosinemia type II pathway
Species: Heterocephalus glaber
Database: Rat Genome Database Pathway Ontology annotations
Description: Type II tyrosinemia results from defects in the tyrosine aminotransferase (TAT) enzyme that catalyzes the conversion of tyrosine to 4-hydroxyphenylpyruvate in the tyrosine degradation pathway.
Identifier: PW:0001609
Synonyms: oculocutaneous tyrosinemia pathway; tyrosinemia type II disease pathway
Parent terms: is a tyrosinemia pathway
Evidence codes: ISO sequence orthology

Genes annotated directly: ISO from SMPDB (11):
Fah, Farsa, Farsb, Got1, Gstz1, Hgd, Hpd, Il4i1, Pah, Tat, Yars1
